Nucleotide-binding domain, leucine rich repeat containing receptor (NLR) signaling pathways

Organism: Mus musculus
Source: Reactome R-MMU-168643; GO: nucleotide-binding domain, leucine rich repeat containing receptor signaling pathway (GO:0035872)

Inferred computationally, by protein orthology, from the curated human pathway; names of forms and residue numbers follow that pathway's proteins.

PMID: 15967716, 12830145, 17875812, 18928408, 18446235, 21245903

Part of: Innate Immune System
Child pathways:
- NOD1/2 Signaling Pathway
- Inflammasomes

Participating genes (sub-pathways included) (41): Aamp, Aim2, Bcl2, Bcl2l1, Birc2, Birc3, Casp1, Casp2, Casp4, Casp8, Casp9, Cyld, Hsp90ab1, Ikbkg, Itch, Map2k6, Map3k7, Mapk11, Mapk12, Mapk13, Mapk14, Mefv, Nlrp1a, Nlrp3, Nod1, Nod2, P2rx7, Panx1, Pstpip1, Pycard, Ripk2, Sugt1, Tab1, Tab2, Tab3, Tnfaip3, Traf6, Txn1, Txnip, Ube2n, Ube2v1